Chromatin organisation > nucleosome remodeling > other chromatin remodeling activities > SMARCAL1-like group
Oropetium thomaeum, MapMan bin assignment (PLAZA 5.0)

Identifier: 12.4.8.4
Parent bin: Chromatin organisation > nucleosome remodeling > other chromatin remodeling activities
Child terms with annotated genes: Chromatin organisation > nucleosome remodeling > other chromatin remodeling activities > SMARCAL1-like group > chromatin remodeling factor (SMARCAL1) (2)

Chromatin organisation > nucleosome remodeling > other chromatin remodeling activities > SMARCAL1-like group > chromatin remodeling factor (SMARCAL1) (2):
Ot_Chr7_g10424, Ot_Chr7_g16742
